Organism: Mycolicibacterium diernhoferi. Proteins placed by automatic annotation (unreviewed entries).

Sub-pathway: isopentenyl diphosphate from 1-deoxy-D-xylulose 5-phosphate
Step 1 of 6: 1-deoxy-D-xylulose-5-phosphate reductoisomerase (EC 1.1.1.267). Genes: dxr (CRI78_01430, A0A1Q4HGK5)
  2-C-methyl-D-erythritol 4-phosphate + NADP(+) = 1-deoxy-D-xylulose 5-phosphate + NADPH + H(+) [RHEA:13717]
Step 3 of 6: 4-(cytidine 5'-diphospho)-2-C-methyl-D-erythritol kinase (EC 2.7.1.148). Genes: ispE (CRI78_17655, A0A1Q4H6C1)
  4-CDP-2-C-methyl-D-erythritol + ATP = 4-CDP-2-C-methyl-D-erythritol 2-phosphate + ADP + H(+) [RHEA:18437]
Step 4 of 6: 2-C-methyl-D-erythritol 2,4-cyclodiphosphate synthase (EC 4.6.1.12). Genes: ispF (CRI78_03225, A0A1Q4HDL4)
  4-CDP-2-C-methyl-D-erythritol 2-phosphate = 2-C-methyl-D-erythritol 2,4-cyclic diphosphate + CMP [RHEA:23864]
Step 5 of 6: (E)-4-hydroxy-3-methylbut-2-enyl-diphosphate synthase (flavodoxin) (EC 1.17.7.3). Genes: ispG (CRI78_01440, A0A1Q4HGJ1)
  (2E)-4-hydroxy-3-methylbut-2-enyl diphosphate + oxidized [flavodoxin] + H2O + 2 H(+) = 2-C-methyl-D-erythritol 2,4-cyclic diphosphate + reduced [flavodoxin] [RHEA:43604]
Step 6 of 6: 4-hydroxy-3-methylbut-2-enyl diphosphate reductase (EC 1.17.7.4). Genes: ispH (CRI78_06730, A0A1Q4H9A1)
  isopentenyl diphosphate + 2 oxidized [2Fe-2S]-[ferredoxin] + H2O = (2E)-4-hydroxy-3-methylbut-2-enyl diphosphate + 2 reduced [2Fe-2S]-[ferredoxin] + 2 H(+) [RHEA:24488]
  dimethylallyl diphosphate + 2 oxidized [2Fe-2S]-[ferredoxin] + H2O = (2E)-4-hydroxy-3-methylbut-2-enyl diphosphate + 2 reduced [2Fe-2S]-[ferredoxin] + 2 H(+) [RHEA:24825]

Pathway: isopentenyl diphosphate biosynthesis via DXP pathway (isoprenoid biosynthesis) in Mycolicibacterium diernhoferi.
